Folate polyglutamylation II

Organism: Saccharum spontaneum
Source: Plant Reactome R-SSP-1119484; GO: tetrahydrofolylpolyglutamate biosynthetic process (GO:0046901)

Inferred computationally, by protein orthology, from the curated rice pathway; names of forms and residue numbers follow that pathway's proteins.

Part of: Cofactor biosyntheses

Steps in order:

Reaction 1: Folatepolyglutamate(n)
Inputs: a folylpolyglutamate(n+1)
Outputs: L-Glu + a folylpolyglutamate(n)
Compartment: cytosol
Enzyme or catalyst: Homologues of gamma-glutamyl hydrolase precursor (LOC_OS05G44130.1), gamma-glutamyl-peptidase activity (EC 3.4.19.9)
Where:
  L-Glu = L-glutamate(1-)
  Homologues of gamma-glutamyl hydrolase precursor (LOC_OS05G44130.1) = any of Sspon.07G0004210-1A, Sspon.07G0022590-1B, Sspon.07G0022590-1T, Sspon.07G0022590-2D, Sspon.07G0004210-2B, Sspon.07G0035580-1D
Followed by: step 2

Reaction 2: a folylpolyglutamate(n)+L-glutamate+ATP->a folylpolyglutamate(n+1)+phosphate+ADP
Inputs: a folylpolyglutamate(n) + L-Glu + ATP
Outputs: a folylpolyglutamate(n+1) + Pi + ADP
Compartment: cytosol
Enzyme or catalyst: Tetrahydrofolate synthase., tetrahydrofolylpolyglutamate synthase activity (EC 6.3.2.17)
Where:
  Tetrahydrofolate synthase. = any of Homologues of folylpolyglutamate synthetase (LOC_OS10G35940.1), Homologues of folylpolyglutamate synthase (LOC_OS03G02030.1)
  Homologues of folylpolyglutamate synthetase (LOC_OS10G35940.1) = any of Sspon.01G0020910-4D, Sspon.01G0020910-1A
  Homologues of folylpolyglutamate synthase (LOC_OS03G02030.1) = any of Sspon.01G0000640-3C, Sspon.01G0000640-2B
Followed by: step 1

Members (10): Sspon.01G0000640-2B, Sspon.01G0000640-3C, Sspon.01G0020910-1A, Sspon.01G0020910-4D, Sspon.07G0004210-1A, Sspon.07G0004210-2B, Sspon.07G0022590-1B, Sspon.07G0022590-1T, Sspon.07G0022590-2D, Sspon.07G0035580-1D